Fructose and mannose metabolism in Francisella cf. novicida (strain Fx1)
Subsystem of Path2Models BMID000000142770, a genome-scale metabolic model of Francisella cf. novicida (strain Fx1). It holds 10 reactions and 6 genes.
The model assigns no subsystems; reactions are grouped by the KEGG pathway of their KEGG reaction, so a group may be only a fragment of its pathway. Arrows are two-way because the pipeline did not curate directions.

- D-fructofuranose 1,6-bisphosphate(4-) <-> D-glyceraldehyde 3-phosphate + glycerone phosphate in the intracellular. D-fructose-1,6-bisphosphate D-glyceraldehyde-3-phosphate-lyase (glycerone-phosphate-forming) (EC 4.1.2.13), encoded by FNFX1_1367.
- glycerone phosphate <-> D-glyceraldehyde 3-phosphate in the intracellular. D-glyceraldehyde-3-phosphate aldose-ketose-isomerase (EC 5.3.1.1), encoded by FNFX1_1671.
- D-glyceraldehyde + glycerone phosphate <-> D-fructofuranose 1-phosphate(2-) in the intracellular. D-Fructose 1-phosphate D-glyceraldehyde-3-phosphate-lyase (EC 4.1.2.13), encoded by FNFX1_1367.
- H2O + D-fructofuranose 1,6-bisphosphate(4-) <-> beta-D-fructofuranose 6-phosphate(2-) + phosphate in the intracellular. D-Fructose-1,6-bisphosphate 1-phosphohydrolase (EC 3.1.3.11), encoded by FNFX1_0304.
- H(+) + ADP + beta-D-fructofuranose 6-phosphate(2-) <-> beta-D-fructofuranose + ATP in the intracellular. ATP:D-fructose 6-phosphotransferase (EC 2.7.1.1, 2.7.1.4), encoded by FNFX1_0654.
- H(+) + D-fructofuranose 1,6-bisphosphate(4-) + ADP <-> ATP + beta-D-fructofuranose 6-phosphate(2-) in the intracellular. ATP:D-fructose-6-phosphate 1-phosphotransferase (EC 2.7.1.11), encoded by FNFX1_0304.
- H(+) + D-fructofuranose 1,6-bisphosphate(4-) + phosphate <-> diphosphate(3-) + beta-D-fructofuranose 6-phosphate(2-) in the intracellular. diphosphate:D-fructose-6-phosphate 1-phosphotransferase (EC 2.7.1.90), encoded by FNFX1_0304.
- H(+) + GTP + alpha-D-mannose 1-phosphate(2-) <-> diphosphate(3-) + GDP-alpha-D-mannose in the intracellular. GTP:alpha-D-mannose-1-phosphate guanylyltransferase (EC 2.7.7.13), encoded by FNFX1_1452.
- H(+) + GDP-alpha-D-mannose + phosphate <-> H(+) + GDP(2-) + alpha-D-mannose 1-phosphate(2-) in the intracellular. GDP:D-mannose-1-phosphate guanylyltransferase (EC 2.7.7.22), encoded by FNFX1_1452.
- alpha-D-mannose 1-phosphate(2-) <-> D-mannopyranose 6-phosphate(2-) in the intracellular. D-mannose 6-phosphate 1,6-phosphomutase (EC 5.4.2.8), encoded by FNFX1_1451.

Genes: FNFX1_1367, FNFX1_1671, FNFX1_0304, FNFX1_0654, FNFX1_1451, FNFX1_1452